Pathway: Xylene degradation - Exiguobacterium sp. U13-1
KEGG pathway exu00622
Organism: Exiguobacterium sp. U13-1 (Prokaryotes > Bacteria > Bacilli > Exiguobacterium)
The steps and any description are KEGG's general ones. This genome's genes are matched to them by orthology.
Class: Metabolism > Xenobiotics biodegradation and metabolism

Reactions:
  4-Methylcatechol => 2-Hydroxy-5-methyl-cis,cis-muconic semialdehyde. 4-Methylcatechol + Oxygen <=> 2-Hydroxy-5-methyl-cis,cis-muconic semialdehyde (R05295, EC 1.13.11.2). Catalysed by catechol 2,3-dioxygenase: ESP131_03885.
  2-Hydroxy-5-methyl-cis,cis-muconate <=> 2-Oxo-5-methyl-cis-muconate (R05389, EC 5.3.2.6). Catalysed by 4-oxalocrotonate tautomerase: ESP131_03690.
  2,3-Dihydroxytoluene => 2-Hydroxy-6-keto-2,4-heptadienoate. 2,3-Dihydroxytoluene + Oxygen <=> 2-Hydroxy-6-keto-2,4-heptadienoate (R04089, EC 1.13.11.2). Catalysed by catechol 2,3-dioxygenase: ESP131_03885.
